L-lysine biosynthesis via DAP pathway in Sandaracinomonas limnophila

Class: Amino-acid biosynthesis. Proteins placed by automatic annotation (unreviewed entries).

Sub-pathway: (S)-tetrahydrodipicolinate from L-aspartate
Step 1 of 4: aspartate kinase (EC 2.7.2.4). Genes: EOJ36_04390 (A0A437PTS6)
  L-aspartate + ATP = 4-phospho-L-aspartate + ADP [RHEA:23776]
Step 1 of 4: aspartate kinase (EC 2.7.2.4); homoserine dehydrogenase (EC 1.1.1.3). Genes: EOJ36_00260 (A0A437PW35)
  L-aspartate + ATP = 4-phospho-L-aspartate + ADP [RHEA:23776]
  L-homoserine + NADP(+) = L-aspartate 4-semialdehyde + NADPH + H(+) [RHEA:15761]
  L-homoserine + NAD(+) = L-aspartate 4-semialdehyde + NADH + H(+) [RHEA:15757]
Step 2 of 4: aspartate-semialdehyde dehydrogenase (EC 1.2.1.11). Genes: asd (EOJ36_03640, A0A437PTD6)
  L-aspartate 4-semialdehyde + phosphate + NADP(+) = 4-phospho-L-aspartate + NADPH + H(+) [RHEA:24284]
Step 3 of 4: 4-hydroxy-tetrahydrodipicolinate synthase (EC 4.3.3.7). Genes: dapA (EOJ36_01350, A0A437PWP5)
  L-aspartate 4-semialdehyde + pyruvate = (2S,4S)-4-hydroxy-2,3,4,5-tetrahydrodipicolinate + H2O + H(+) [RHEA:34171]

Sub-pathway: DL-2,6-diaminopimelate from LL-2,6-diaminopimelate
Step 1 of 1: diaminopimelate epimerase (EC 5.1.1.7). Genes: dapF (EOJ36_11160, A0A437PMU3)
  (2S,6S)-2,6-diaminopimelate = meso-2,6-diaminopimelate [RHEA:15393]

Sub-pathway: L-lysine from DL-2,6-diaminopimelate
Step 1 of 1: diaminopimelate decarboxylase (EC 4.1.1.20). Genes: lysA (EOJ36_02780, A0A437PXH2)
  meso-2,6-diaminopimelate + H(+) = L-lysine + CO2 [RHEA:15101]
